Organism: Rattus norvegicus (translated from human by orthology)
Evidence: text mining, prediction, high-throughput screens or automatic expansion of pathway diagrams; not curated as such by hand

Text-mined or predicted regulation:
1. Transcription factors without a cited paper, each regulates transcription of [this gene product]: A0A8I5ZMQ8, E2f4, Egr1, Ets1, Fos, Foxa1, Foxp1, Hnf4a [PAZAR, DoRothEA confidence D]; Foxp2 [ReMap, DoRothEA confidence D]

Target: Strn
Identifier: A0A8I6AG38